Teichoic acid biosynthesis - Chryseobacterium gambrini
KEGG pathway cgam00552
Organism: Chryseobacterium gambrini (Prokaryotes > Bacteria > Bacteroidota > Chryseobacterium)
Derived from the reference map by orthology, which does not show that the pathway is active here.
Only part of this genome's gene assignments is listed here.
Class: Metabolism > Glycan biosynthesis and metabolism

Reactions
  di-trans,poly-cis-Undecaprenyl diphosphate => di-trans,poly-cis-Undecaprenyl phosphate. di-trans,poly-cis-Undecaprenyl diphosphate + H2O <=> di-trans,poly-cis-Undecaprenyl phosphate + Orthophosphate (R05627, EC 3.6.1.27). Catalysed by undecaprenyl-diphosphatase: PFY09_20095.
  UDP-N-acetyl-D-glucosamine + di-trans,poly-cis-Undecaprenyl phosphate => N-Acetyl-alpha-D-glucosaminyl-diphospho-ditrans,octacis-undecaprenol. UDP-N-acetyl-D-glucosamine + di-trans,poly-cis-Undecaprenyl phosphate <=> N-Acetyl-alpha-D-glucosaminyl-diphospho-ditrans,octacis-undecaprenol + UMP (R12859, EC 2.7.8.33). Catalysed by UDP-GlcNAc:undecaprenyl-phosphate/decaprenyl-phosphate GlcNAc-1-phosphate transferase: PFY09_11105.
